AGORA2 Selenomonas flueggei ATCC 43531: Citric acid cycle
Organism: Selenomonas flueggei ATCC 43531
16 reactions and 17 genes.

1. aconitase (half-reaction A, Citrate hydro-lyase), EC 4.2.1.3
   Citrate ⇌ cis-Aconitate + H2O  (cytosol)

2. aconitase (half-reaction B, Isocitrate hydro-lyase), EC 4.2.1.3
   cis-Aconitate + H2O ⇌ Isocitrate  (cytosol)

3. isocitrate dehydrogenase NAD, EC 1.1.1.41
   Isocitrate + NAD+ ⇌ 2-Oxoglutarate + CO2 + NADH  (cytosol)

4. isocitrate dehydrogenase (NADP), EC 1.1.1.42
   Isocitrate + NADP+ ⇌ 2-Oxoglutarate + CO2 + NADPH  (cytosol)

5. 2-oxoglutarate synthase (rev), EC 1.2.7.3
   CO2 + Reduced ferredoxin + Succinyl-CoA ⇌ 2-Oxoglutarate + CoA + Oxidized ferredoxin + H+  (cytosol)
   Genes: HMPREF0908_RS05930 or HMPREF0908_RS05940 or HMPREF0908_RS05935 or HMPREF0908_RS05925

6. Oxaloacetate synthase, reversible, EC 2.3.3.1, 2.3.3.3, 4.1.3.7
   Citrate + CoA + H+ ⇌ Acetyl-CoA + H2O + Oxaloacetate  (cytosol)

7. Malate Dehydrogenase, EC 1.1.1.299, 1.1.1.37
   L-malate + NAD+ ⇌ H+ + NADH + Oxaloacetate  (cytosol)
   Genes: HMPREF0908_RS00215

8. phosphoenolpyruvate carboxykinase, EC 4.1.1.49
   ATP + Oxaloacetate ⇌ ADP + CO2 + Phosphoenolpyruvate  (cytosol)
   Genes: HMPREF0908_RS03050

9. succinate dehyrdogenase, EC 1.3.99.1
   FADH2 + Ubiquinone-8 ⇌ FAD + Ubiquinol-8  (cytosol)
   Genes: ((HMPREF0908_RS07545 or HMPREF0908_RS04660) and (HMPREF0908_RS07540 or HMPREF0908_RS04665)) or HMPREF0908_RS07550

10. fumarate reductase, EC 1.3.99.1
   Fumarate + Menaquinol 8 → Menaquinone 8 + Succinate  (cytosol)
   Genes: (HMPREF0908_RS04660 or HMPREF0908_RS07545) or (HMPREF0908_RS07550 and unknown genes and HMPREF0908_RS02015 and unknown gene) or ((HMPREF0908_RS04665 or HMPREF0908_RS07540) and (HMPREF0908_RS04660 or HMPREF0908_RS07545))

11. succinate dehydrogenase, EC 1.3.5.2
   FAD + Succinate ⇌ FADH2 + Fumarate  (cytosol)
   Genes: ((HMPREF0908_RS07545 or HMPREF0908_RS04660) and HMPREF0908_RS07550 and (HMPREF0908_RS04665 or HMPREF0908_RS07540)) or HMPREF0908_RS02015

12. fumarate reductase, EC 1.3.99.1
   2-Demethylmenaquinol 8 + Fumarate → 2-Demethylmenaquinone 8 + Succinate  (cytosol)
   Genes: (HMPREF0908_RS07545 or HMPREF0908_RS04660) or (HMPREF0908_RS07550 and unknown genes and HMPREF0908_RS02015 and unknown gene) or ((HMPREF0908_RS07540 or HMPREF0908_RS04665) and (HMPREF0908_RS04660 or HMPREF0908_RS07545))

13. succinate dehydrogenase (irreversible), EC 1.3.5.2
   Ubiquinone-8 + Succinate → Fumarate + Ubiquinol-8  (cytosol)
   Genes: (HMPREF0908_RS07545 or HMPREF0908_RS04660) or (HMPREF0908_RS07550 and unknown gene and HMPREF0908_RS02015 and unknown genes or ((HMPREF0908_RS07545 or HMPREF0908_RS04660) and (HMPREF0908_RS04665 or HMPREF0908_RS07540))

14. fumarate reductase, EC 1.3.99.1
   Fumarate + Ubiquinol-8 → Ubiquinone-8 + Succinate  (cytosol)

15. succinyl-CoA synthetase (ADP-forming), EC 6.2.1.5
   ATP + CoA + Succinate ⇌ ADP + phosphate + Succinyl-CoA  (cytosol)
   Genes: HMPREF0908_RS06080 and HMPREF0908_RS06085

16. Fumarase, EC 4.2.1.2
   Fumarate + H2O ⇌ L-malate  (cytosol)
   Genes: (HMPREF0908_RS07555 or HMPREF0908_RS07560) or HMPREF0908_RS08610